Cholesterol biosynthesis in Caligus rogercresseyi

Class: Steroid biosynthesis. Proteins placed by automatic annotation (unreviewed entries).

Member: diphosphomevalonate decarboxylase (EC 4.1.1.33). Genes: ERG19 (C1BRC2)
  (R)-5-diphosphomevalonate + ATP = isopentenyl diphosphate + ADP + CO2 + phosphate [RHEA:23732]
Member: 7-dehydrocholesterol reductase (EC 1.3.1.21). Genes: FKW44_011033 (A0A7T8HHG0)
  cholesterol + NADP(+) = 7-dehydrocholesterol + NADPH + H(+) [RHEA:23984]
  7-dehydrodesmosterol + NADPH + H(+) = desmosterol + NADP(+) [RHEA:46740]
